Organism: Salinisphaera hydrothermalis C41B8. Proteins placed by automatic annotation (unreviewed entries).

Member: purine-nucleoside phosphorylase (EC 2.4.2.1). Genes: C41B8_12654 (A0A084IJP0)
  a purine D-ribonucleoside + phosphate = a purine nucleobase + alpha-D-ribose 1-phosphate [RHEA:19805]

Pathway: purine nucleoside salvage (purine metabolism) in Salinisphaera hydrothermalis C41B8.
